Phenylalanine, tyrosine and tryptophan biosynthesis - Cercocebus atys (sooty mangabey)
KEGG pathway caty00400
Organism: Cercocebus atys (sooty mangabey) (Eukaryotes > Animals > Mammals > Primates)
The steps and any description are KEGG's general ones. This genome's genes are matched to them by orthology.
Class: Metabolism > Amino acid metabolism

Reactions
  Phenylpyruvate <=> L-Phenylalanine. L-Phenylalanine + 2-Oxoglutarate <=> Phenylpyruvate + L-Glutamate (R00694, EC 2.6.1.1, 2.6.1.5). Catalysed by tyrosine aminotransferase: TAT (105578162); aspartate aminotransferase, cytoplasmic: GOT1 (105581817), GOT1L1 (105590786); aspartate aminotransferase, mitochondrial: GOT2 (105587672).
  3-(4-Hydroxyphenyl)pyruvate <=> L-Tyrosine. L-Tyrosine + 2-Oxoglutarate <=> 3-(4-Hydroxyphenyl)pyruvate + L-Glutamate (R00734, EC 2.6.1.1, 2.6.1.5). Catalysed by tyrosine aminotransferase: TAT; aspartate aminotransferase, cytoplasmic: GOT1, GOT1L1; aspartate aminotransferase, mitochondrial: GOT2.
  L-Phenylalanine => Phenylpyruvate. L-Phenylalanine + H2O + Oxygen <=> Phenylpyruvate + Ammonia + Hydrogen peroxide (R00689, EC 1.4.3.2). Catalysed by L-amino-acid oxidase: IL4I1 (105595313).
  L-Phenylalanine => L-Tyrosine. Tetrahydrobiopterin + L-Phenylalanine + Oxygen <=> Dihydrobiopterin + L-Tyrosine + H2O (R01795, EC 1.14.16.1). Catalysed by phenylalanine-4-hydroxylase: PAH (105573301).
  L-Tyrosine => 3-(4-Hydroxyphenyl)pyruvate. L-Tyrosine + H2O + Oxygen <=> 3-(4-Hydroxyphenyl)pyruvate + Ammonia + Hydrogen peroxide (R00729, EC 1.4.3.2). Catalysed by L-amino-acid oxidase: IL4I1.
